Glycine cleavage in Caldicellulosiruptor saccharolyticus DSM 8903

Genome GCF_000016545.1 (Clostridia); 2 of 5 orthologous groups present.

- GcvH, Glycine cleavage system protein H (lipoate-binding) (COG0509): CSAC_RS05315 (WP_011916608.1, 106 aa)
- Lpd, Dihydrolipoyl dehydrogenase (COG1249; EC 1.8.1.4): CSAC_RS04410 (WP_011916435.1, 454 aa), CSAC_RS07615 (WP_011917031.1, 428 aa)
Not found in this genome: GcvP1 (COG0403), GcvP2 (COG1003), GcvT (COG0404)
